Pyridoxine 5'-phosphate biosynthesis in Candidatus Phaeomarinibacter ectocarpi

Class: Cofactor biosynthesis. Proteins placed by automatic annotation (unreviewed entries).

Sub-pathway: pyridoxine 5'-phosphate from D-erythrose 4-phosphate
Step 4 of 5: 4-hydroxythreonine-4-phosphate dehydrogenase (EC 1.1.1.262). Genes: pdxA (BN1012_Phect2668, X5MP41)
  4-(phosphooxy)-L-threonine + NAD(+) = 3-amino-2-oxopropyl phosphate + CO2 + NADH [RHEA:32275]
Step 5 of 5: pyridoxine 5'-phosphate synthase (EC 2.6.99.2). Genes: pdxJ (BN1012_Phect3179, X5MPE4)
  3-amino-2-oxopropyl phosphate + 1-deoxy-D-xylulose 5-phosphate = pyridoxine 5'-phosphate + phosphate + 2 H2O + H(+) [RHEA:15265]
